# Chromatin organisation > nucleosome remodeling > SWI/SNF chromatin remodeling complexes > core modules > component SWI3

Organism: Chlamydomonas reinhardtii
Source: MapMan bin assignment (PLAZA 5.0)

Genes assigned to this bin (1):
- CHLRE_08g364050v5 (uncharacterized protein)

Identifier: 12.4.1.1.2
Parent bin: Chromatin organisation > nucleosome remodeling > SWI/SNF chromatin remodeling complexes > core modules
